Heme O biosynthesis in Paracoccus aestuarii

Class: Porphyrin-containing compound metabolism. Proteins placed by automatic annotation (unreviewed entries).

Sub-pathway: heme O from protoheme
Step 1 of 1: heme o synthase (EC 2.5.1.141). Genes: ctaB (D3P06_10060, A0A418ZVK3)
  heme b + (2E,6E)-farnesyl diphosphate + H2O = Fe(II)-heme o + diphosphate [RHEA:28070]
